Glutathione metabolism in Pseudomonas laurylsulfatiphila

Class: Sulfur metabolism. Proteins placed by automatic annotation (unreviewed entries).

Member: glutathione gamma-glutamate hydrolase (EC 3.4.19.13); gamma-glutamyltransferase (EC 2.3.2.2). Genes: ggt (CD175_03885, A0A2S6FT74)
  glutathione + H2O = L-cysteinylglycine + L-glutamate [RHEA:28807]
  an N-terminal (5-L-glutamyl)-[peptide] + an alpha-amino acid = 5-L-glutamyl amino acid + an N-terminal L-alpha-aminoacyl-[peptide] [RHEA:23904]
  an S-substituted glutathione + H2O = an S-substituted L-cysteinylglycine + L-glutamate [RHEA:59468]
Member: glutathione gamma-glutamate hydrolase (EC 3.4.19.13); gamma-glutamyltransferase (EC 2.3.2.2). Genes: ggt (CD175_14275, A0A2S6FNH1)
  an S-substituted glutathione + H2O = an S-substituted L-cysteinylglycine + L-glutamate [RHEA:59468]
  glutathione + H2O = L-cysteinylglycine + L-glutamate [RHEA:28807]
  an N-terminal (5-L-glutamyl)-[peptide] + an alpha-amino acid = 5-L-glutamyl amino acid + an N-terminal L-alpha-aminoacyl-[peptide] [RHEA:23904]
